Carbon fixation in photosynthetic organisms - Shewanella khirikhana
KEGG pathway skh00710
Organism: Shewanella khirikhana (Prokaryotes > Bacteria > other Gammaproteobacteria > Shewanella)
Genes are placed on KEGG's reference pathway by orthology. The organism may not use every step.
Class: Metabolism > Energy metabolism

## CAM (Crassulacean acid metabolism), dark (module M00168, complete in this genome)
1. Phosphoenolpyruvate + CO2 => Oxaloacetate. Orthophosphate + Oxaloacetate <=> H2O + Phosphoenolpyruvate + CO2 (R00345, EC 4.1.1.31). Catalysed by phosphoenolpyruvate carboxylase: ppc (STH12_03960).
2. Oxaloacetate => (S)-Malate. (S)-Malate + NAD+ <=> Oxaloacetate + NADH + H+ (R00342, EC 1.1.1.37). Catalysed by malate dehydrogenase: mdh_1 (STH12_00203).

## Reductive pentose phosphate cycle (Calvin cycle) (module M00165, partly present)
1. CO2 + D-Ribulose 1,5-bisphosphate => 3-Phospho-D-glycerate. Reaction R00024. No gene is listed for this step.
2. 3-Phospho-D-glycerate => 3-Phospho-D-glyceroyl phosphate. ATP + 3-Phospho-D-glycerate <=> ADP + 3-Phospho-D-glyceroyl phosphate (R01512, EC 2.7.2.3). Catalysed by phosphoglycerate kinase: pgk (STH12_02633).
3. 3-Phospho-D-glyceroyl phosphate => D-Glyceraldehyde 3-phosphate. D-Glyceraldehyde 3-phosphate + Orthophosphate + NAD+ <=> 3-Phospho-D-glyceroyl phosphate + NADH + H+ (R01061, EC 1.2.1.12). Catalysed by glyceraldehyde 3-phosphate dehydrogenase (phosphorylating): gap_1 (STH12_01488), gap_2 (STH12_01490).
4. D-Glyceraldehyde 3-phosphate <=> Glycerone phosphate (R01015, EC 5.3.1.1). Catalysed by triosephosphate isomerase (TIM): tpiA (STH12_00489).
5. D-Glyceraldehyde 3-phosphate + Glycerone phosphate => D-Fructose 1,6-bisphosphate. D-Fructose 1,6-bisphosphate <=> Glycerone phosphate + D-Glyceraldehyde 3-phosphate (R01068, EC 4.1.2.13). Catalysed by fructose-bisphosphate aldolase, class II: fda (STH12_02632).
6. D-Fructose 1,6-bisphosphate => D-Fructose 6-phosphate. D-Fructose 1,6-bisphosphate + H2O <=> D-Fructose 6-phosphate + Orthophosphate (R00762, EC 3.1.3.11). Catalysed by fructose-1,6-bisphosphatase I: fbp_1 (STH12_00131).
7. D-Fructose 6-phosphate + D-Glyceraldehyde 3-phosphate <=> D-Erythrose 4-phosphate + D-Xylulose 5-phosphate (R01067, EC 2.2.1.1). Catalysed by transketolase: tktA (STH12_02635).
8. D-Erythrose 4-phosphate + Glycerone phosphate => Sedoheptulose 1,7-bisphosphate. Sedoheptulose 1,7-bisphosphate <=> Glycerone phosphate + D-Erythrose 4-phosphate (R01829, EC 4.1.2.13). Catalysed by fructose-bisphosphate aldolase, class II: fda.
9. From the product of step 7: D-Erythrose 4-phosphate + D-Fructose 6-phosphate => Sedoheptulose 7-phosphate + D-Glyceraldehyde 3-phosphate. Sedoheptulose 7-phosphate + D-Glyceraldehyde 3-phosphate <=> D-Erythrose 4-phosphate + D-Fructose 6-phosphate (R08575, EC 2.2.1.2). Catalysed by transaldolase: tal (STH12_00441).
10. From the product of step 8: Sedoheptulose 1,7-bisphosphate => Sedoheptulose 7-phosphate. Reaction R01845. No gene is listed for this step.
11. Sedoheptulose 7-phosphate + D-Glyceraldehyde 3-phosphate <=> D-Ribose 5-phosphate + D-Xylulose 5-phosphate (R01641, EC 2.2.1.1). Catalysed by transketolase: tktA.
12. D-Ribose 5-phosphate <=> D-Ribulose 5-phosphate (R01056, EC 5.3.1.6). Catalysed by ribose 5-phosphate isomerase A: rpiA (STH12_02608).
13. From the product of step 11: D-Xylulose 5-phosphate => D-Ribulose 5-phosphate. D-Ribulose 5-phosphate <=> D-Xylulose 5-phosphate (R01529, EC 5.1.3.1). Catalysed by ribulose-phosphate 3-epimerase: rpe (STH12_03295).
14. D-Ribulose 5-phosphate => D-Ribulose 1,5-bisphosphate. ATP + D-Ribulose 5-phosphate <=> ADP + D-Ribulose 1,5-bisphosphate (R01523, EC 2.7.1.19). Catalysed by phosphoribulokinase: cfxP (STH12_02914).

## Further reactions
* Oxaloacetate => Phosphoenolpyruvate. ATP + Oxaloacetate <=> ADP + Phosphoenolpyruvate + CO2 (R00341, EC 4.1.1.49). Catalysed by phosphoenolpyruvate carboxykinase (ATP): pckA (STH12_03851).
* (S)-Malate <=> Pyruvate + CO2. (S)-Malate + NADP+ <=> Pyruvate + CO2 + NADPH + H+ (R00216, EC 1.1.1.40). Catalysed by malate dehydrogenase (oxaloacetate-decarboxylating)(NADP+): maeB (STH12_04173).

## Modules complete in this genome
* CAM (Crassulacean acid metabolism), dark (M00168)
